Non-phosphorylated Entner-Doudoroff pathway in Desulfolithobacter dissulfuricans GF1

Genome GCF_025998535.1 (Thermodesulfobacteriota); 1 of 11 orthologous groups present.

- GarK, Glycerate 2-kinase (COG1929; EC 2.7.1.165): GF1_RS13470 (WP_267927073.1, 388 aa)
Not found in this genome: Gdh (COG1063), Gld (COG2303), Gnl (COG3386), GntK (COG3265), GntF (COG1070), Gad (COG4948), CutA (COG1529), CutB (COG1319), CutC (COG2080), GckA (COG2379)
